D-ribose degradation in Colletotrichum incanum

Class: Carbohydrate metabolism. Proteins placed by automatic annotation (unreviewed entries).

Sub-pathway: D-ribose 5-phosphate from beta-D-ribopyranose
Step 2 of 2: ribokinase (EC 2.7.1.15). Genes: CI238_08647 (A0A162P2D1)
  D-ribose + ATP = D-ribose 5-phosphate + ADP + H(+) [RHEA:13697]
